Asparagine biosynthesis in Kitasatospora setae KM-6054

Genome GCF_000269985.1 (Actinomycetota); 1 of 2 orthologous groups present.

- AsnB, Asparagine synthetase B (glutamine-hydrolyzing) (COG0367; EC 6.3.5.4): KSE_RS03900 (WP_014133969.1, 617 aa), KSE_RS04305 (WP_014134048.1, 600 aa), KSE_RS20325 (WP_033259390.1, 559 aa), KSE_RS20390 (WP_231873394.1, 557 aa), KSE_RS23220 (WP_081539582.1, 596 aa)
Not found in this genome: AsnA (COG2502)
